Phospholipid biosynthesis in Salinigranum rubrum GX10

Genome GCF_002906575.1 (Euryarchaeota); 2 of 8 orthologous groups present.

- Cls, Phosphatidylserine/phosphatidylglycerophosphate/cardiolipin synthase (COG1502; EC 2.7.8.8): C2R22_RS06455 (WP_245902904.1, 606 aa)
- Psd, Phosphatidylserine decarboxylase (COG0688; EC 4.1.1.65): C2R22_RS19500 (WP_103427244.1, 201 aa)
Not found in this genome: PlsB (COG2937), PlsC (COG0204), CdsA (COG0575), PgsA (COG0558), PgpA (COG1267), PgpB (COG0671)
